LPS lipid A biosynthesis in Pelagirhabdus alkalitolerans

Class: Bacterial outer membrane biogenesis. Proteins placed by automatic annotation (unreviewed entries).

Member: UDP-N-acetylglucosamine diphosphorylase (EC 2.7.7.23); glucosamine-1-phosphate N-acetyltransferase (EC 2.3.1.157). Genes: glmU (SAMN05421734_11139, A0A1G6MJH1)
  N-acetyl-alpha-D-glucosamine 1-phosphate + UTP + H(+) = UDP-N-acetyl-alpha-D-glucosamine + diphosphate [RHEA:13509]
  alpha-D-glucosamine 1-phosphate + acetyl-CoA = N-acetyl-alpha-D-glucosamine 1-phosphate + CoA + H(+) [RHEA:13725]
